pentose phosphate pathway (oxidative branch) I

Organism: Beta vulgaris subsp. vulgaris
Source: SugarbeetCyc enzyme list, placed on PMN pathways by enzyme name (computationally predicted pathway/genome database)

Identifier: OXIDATIVEPENT-PWY
Pathway class: Pentose Phosphate Pathways
Part of: pentose phosphate pathway
Linked pathways: D-ribulose 5-phosphate -> pentose phosphate pathway (non-oxidative branch); D-gluconate 6-phosphate -> Entner-Doudoroff shunt
Evidence in the reference record: experimental

Summary (from the reference record of this pathway):
General Information: The pentose phosphate pathway is an alternative way of oxidizing glucose. This oxidation is coupled with NADPH synthesis. The pathway has two primary reaction sequences: the pentose phosphate pathway (oxidative branch) I and the pentose phosphate pathway (non-oxidative branch). In the former (the branch represented here), β-D-glucose 6-phosphate is oxidized to D-ribulose 5-phosphate; this step is the source of reducing equivalents for biosynthesis reactions in the shape of NADPH. The subsequent non-oxidative portion represents a series of transaldolase and transketolase reactions, in which D-ribulose 5-phosphate is converted into β-D-fructofuranose 6-phosphate and D-glyceraldehyde 3-phosphate. As a result this pathway is a source of reducing power and is also important for the conversion of hexoses to pentoses. This pathway is usually understood to be cytosolic. However, it was shown in spinach that the complete set of pentose phosphate pathway enzymes could be found in the chloroplasts of leaf cells, whereas only enzymes covering the first two steps of the pathway could be found in the cytosol [PMID 12228497].

Steps:
1. D-glucopyranose 6-phosphate + NADP+ => 6-phospho D-glucono-1,5-lactone + NADPH + H+ (EC 1.1.1.49; GLU6PDEHYDROG-RXN)
   enzyme: NADP+-dependent glucose-6-phosphate dehydrogenase, encoded by BV9_206300_YIEW, BV4_079860_QTUQ, BV1_011600_GAZR, BV6_150380_HJUR
2. 6-phospho D-glucono-1,5-lactone + H2O => H+ + D-gluconate 6-phosphate (EC 3.1.1.31; 6PGLUCONOLACT-RXN)
   enzyme: 6-phosphogluconolactonase, encoded by BV3_051120_OICZ, BV3_051140_CQTZ, BV3_051150_CSEJ, BV_030340_ETNT, BV6_136300_OQTU
3. D-gluconate 6-phosphate + NADP+ => D-ribulose 5-phosphate + CO2 + NADPH (EC 1.1.1.44; RXN-9952)
   enzyme: 6-phosphogluconate dehydrogenase, decarboxylating, encoded by BV5_099510_PKXW, BV6_140350_KQRD, BV6_142100_FPEH

Genes (12): BV9_206300_YIEW, BV4_079860_QTUQ, BV1_011600_GAZR, BV6_150380_HJUR, BV3_051120_OICZ, BV3_051140_CQTZ, BV3_051150_CSEJ, BV_030340_ETNT, BV6_136300_OQTU, BV5_099510_PKXW, BV6_140350_KQRD, BV6_142100_FPEH
